MapMan bin: Protein modification > targeting peptide maturation > endomembrane system > signal peptidase (SPP)
Species: Allium sativum
Database: MapMan bin assignment (PLAZA 5.0)
Identifier: 18.11.1.4
Parent bin: Protein modification > targeting peptide maturation > endomembrane system

Genes assigned to this bin (9):
Asa5G05982, Asa5G06002, Asa7G07407, Asa7G02713, Asa2G01979, Asa7G03402, Asa1G01911, Asa3G00310, Asa2G01977
